Sulfur metabolism - Microbacterium sp. No. 7
KEGG pathway mio00920
Organism: Microbacterium sp. No. 7 (Prokaryotes > Bacteria > Actinomycetota > Microbacterium)
Projected from a reference pathway through KEGG orthologs, so not all of it need apply to this organism.
Class: Metabolism > Energy metabolism

Sulfur is an essential element for life and the metabolism of organic sulfur compounds plays an important role in the global sulfur cycle. Sulfur occurs in various oxidation states ranging from +6 in sulfate to -2 in sulfide (H2S). Sulfate reduction can occur in both an energy consuming assimilatory pathway and an energy producing dissimilatory pathway. The assimilatory pathway, which is found in a wide range of organisms, produces reduced sulfur compounds for the biosynthesis of S-containing amino acids and does not lead to direct excretion of sulfide. In the dissimilatory pathway, which is restricted to obligatory anaerobic bacterial and archaeal lineages, sulfate (or sulfur) is the terminal electron acceptor of the respiratory chain producing large quantities of inorganic sulfide. Both pathways start from the activation of sulfate by reaction with ATP to form adenylyl sulfate (APS). In the assimilatory pathway APS is converted to 3'-phosphoadenylyl sulfate (PAPS) and then reduced to sulfite, and sulfite is further reduced to sulfide by the assimilatory sulfite reductase. In the dissimilatory pathway APS is directly reduced to sulfite, and sulfite is further reduced to sulfide by the dissimilatory sulfite reductase. The capacity for oxidation of sulfur is quite widespread among bacteria and archaea, comprising phototrophs and chemolithoautotrophs. The SOX (sulfur-oxidation) system is a well-known sulfur oxidation pathway and is found in both photosynthetic and non-photosynthetic sulfur-oxidizing bacteria. Green sulfur bacteria and purple sulfur bacteria carry out anoxygenic photosynthesis with reduced sulfur compounds such as sulfide and elemental sulfur, as well as thiosulfate (in some species with the SOX system), as the electron donor for photoautotrophic growth. In some chemolithoautotrophic sulfur oxidizers (such as Thiobacillus denitrificans), it has been suggested that dissimilatory sulfur reduction enzymes operate in the reverse direction, forming a sulfur oxidation pathway from sulfite to APS and then to sulfate.

Cysteine biosynthesis, serine => cysteine (module M00021, complete in this genome):
(1) L-Serine => O-Acetyl-L-serine. L-Serine + Acetyl-CoA <=> O-Acetyl-L-serine + CoA (R00586, EC 2.3.1.30). Catalysed by serine O-acetyltransferase: AOA12_15175.
(2) O-Acetyl-L-serine + Hydrogen sulfide => L-Cysteine. O-Acetyl-L-serine + Hydrogen sulfide <=> L-Cysteine + Acetate (R00897, EC 2.5.1.47). Catalysed by cysteine synthase: AOA12_04220, AOA12_15170.

Assimilatory sulfate reduction, sulfate => H2S (module M00176, partly present):
(1) Sulfate <=> Adenylyl sulfate. ATP + Sulfate <=> Diphosphate + Adenylyl sulfate (R00529, EC 2.7.7.4). Catalysed by sulfate adenylyltransferase subunit 1: AOA12_02145; sulfate adenylyltransferase subunit 2: AOA12_02150.
(2) Adenylyl sulfate => 3'-Phosphoadenylyl sulfate. Reaction R00509. No gene is listed for this step.
(3) 3'-Phosphoadenylyl sulfate => Sulfite. Thioredoxin + 3'-Phosphoadenylyl sulfate <=> Thioredoxin disulfide + Sulfite + Adenosine 3',5'-bisphosphate (R02021, EC 1.8.4.8). Catalysed by phosphoadenosine phosphosulfate reductase: AOA12_02155.
(4) Sulfite <=> Hydrogen sulfide. Hydrogen sulfide + 3 NADP+ + 3 H2O <=> Sulfite + 3 NADPH + 3 H+ (R00858, EC 1.8.1.2). Catalysed by sulfite reductase (NADPH) flavoprotein alpha-component: AOA12_06615, AOA12_10600, AOA12_19470. Alternatively: Hydrogen sulfide + 6 Oxidized ferredoxin + 3 H2O <=> Sulfite + 6 Reduced ferredoxin + 6 H+ (R00859, EC 1.8.7.1). Catalysed by sulfite reductase (ferredoxin): AOA12_02160.

Further reactions:
  3-(Methylthio)propanoyl-CoA => 3-(Methylthio)acryloyl-CoA. 3-(Methylthio)propanoyl-CoA + Acceptor <=> 3-(Methylthio)acryloyl-CoA + Reduced acceptor (R11130, EC 1.3.99.41). Catalysed by 3-(methylsulfanyl)propanoyl-CoA dehydrogenase: AOA12_04310.
  O-Succinyl-L-homoserine + Hydrogen sulfide => Succinate + L-Homocysteine. O-Succinyl-L-homoserine + Hydrogen sulfide <=> L-Homocysteine + Succinate (R01288, EC 2.5.1.48). Catalysed by cystathionine gamma-synthase: AOA12_01425.
  Thiosulfate => Sulfite. Thiosulfate + Cyanide ion <=> Sulfite + Thiocyanate (R01931, EC 2.8.1.1). Catalysed by thiosulfate/3-mercaptopyruvate sulfurtransferase: AOA12_04160, AOA12_17740; thiosulfate sulfurtransferase: AOA12_20430.
  L-Homoserine => O-Succinyl-L-homoserine. Succinyl-CoA + L-Homoserine <=> CoA + O-Succinyl-L-homoserine (R01777, EC 2.3.1.46). Catalysed by homoserine O-acetyltransferase/O-succinyltransferase: AOA12_15560.
  Alkanesulfonate => Sulfite. Alkanesulfonate + Reduced FMN + Oxygen <=> Aldehyde + FMN + Sulfite + H2O (R07210, EC 1.14.14.5). Catalysed by FMN reductase: AOA12_07260; alkanesulfonate monooxygenase: AOA12_15025.
  Dimethyl sulfone => Methanesulfonic acid. Dimethyl sulfone + 2 Reduced FMN + 2 Oxygen <=> Methanesulfonic acid + Formaldehyde + 2 FMN + 2 H2O (R10203, EC 1.14.14.35). Catalysed by dimethylsulfone monooxygenase: AOA12_00945.
  Methanesulfonic acid => Sulfite. Methanesulfonic acid + Reduced FMN + Oxygen <=> FMN + Sulfite + H2O + Formaldehyde (R10206, EC 1.14.14.34, 1.14.14.5). Catalysed by FMN reductase: AOA12_07260; alkanesulfonate monooxygenase: AOA12_15025.

Other genes on the map:
  AOA12_14730: sulfate ABC transporter substrate-binding protein [K23163]
  AOA12_14725: sulfate ABC transporter permease [K02046]
  AOA12_14720: sulfate ABC transporter [K02047]
  AOA12_14715: sulfate ABC transporter ATP-binding protein [K02045; EC 7.3.2.3]
  AOA12_02140: sulfonate ABC transporter substrate-binding protein [K15553]
  AOA12_04215: ABC transporter substrate-binding protein [K15553]
  AOA12_02130: sulfate ABC transporter permease [K15554]
  AOA12_02135: sulfate ABC transporter ATP-binding protein [K15555; EC 7.6.2.14]
  AOA12_04205: ABC transporter ATP-binding protein [K15555; EC 7.6.2.14]

Modules complete in this genome:
  Cysteine biosynthesis, serine => cysteine (M00021)
